PlantSEED subsystem: Ethanol Degradation

Organism: Physcomitrium patens. PlantSEED functional roles with their genes and reactions; genes were assigned by protein similarity to curated Arabidopsis enzymes.

Alcohol dehydrogenase (EC 1.1.1.1)
  genes: Phpat.002G046600.1, Phpat.014G015200.1, Phpat.001G158200.1
  NAD + Ethanol <=> NADH + H+ + Acetaldehyde
Aldehyde dehydrogenase (EC 1.2.1.3)
  genes: Phpat.1Z022200.1, Phpat.1Z056500.1, Phpat.005G071900.1, Phpat.004G119000.1, Phpat.002G035400.1, Phpat.019G038900.1, Phpat.015G010000.1, Phpat.022G057300.1, Phpat.009G009400.1, Phpat.017G013500.1
  H2O + NAD + Acetaldehyde => NADH + Acetate + 2 H+
Acetyl-coenzyme A synthetase (EC 6.2.1.1)
  genes: Phpat.001G047300.1, Phpat.011G041500.1, Phpat.020G080200.1
  ATP + CoA + Acetate <=> PPi + AMP + Acetyl-CoA

Class: Other

MetaCyc pathways covered: ethanol degradation II